Organism: Prasinoderma coloniale
Source: MapMan bin assignment (PLAZA 5.0)

Genes assigned to this bin (2):
- PRCOL_00000302
- PRCOL_00003623

MapMan bin: RNA biosynthesis > RNA polymerase II-dependent transcription > RNA polymerase-II phosphorylation/dephosphorylation > group-III phosphatase
Identifier: 15.3.2.4
Parent bin: RNA biosynthesis > RNA polymerase II-dependent transcription > RNA polymerase-II phosphorylation/dephosphorylation
